Organism: Syntrophus aciditrophicus SB, genome GCF_000013405.1 (Thermodesulfobacteriota); 22 of 26 orthologous groups of one pathway present.

- AlaS, Alanyl-tRNA synthetase (COG0013; EC 6.1.1.7): SYN_RS01650 (WP_011416253.1, 878 aa)
  tRNA(Ala) + L-alanine + ATP = L-alanyl-tRNA(Ala) + AMP + diphosphate
- ArgS, Arginyl-tRNA synthetase (COG0018; EC 6.1.1.19): SYN_RS11105 (WP_011418230.1, 562 aa)
  tRNA(Arg) + L-arginine + ATP = L-arginyl-tRNA(Arg) + AMP + diphosphate
- AspS, Aspartyl-tRNA synthetase (COG0173; EC 6.1.1.12): SYN_RS02150 (WP_011416361.1, 723 aa), SYN_RS07015 (WP_011417376.1, 591 aa)
  tRNA(Asp) + L-aspartate + ATP = L-aspartyl-tRNA(Asp) + AMP + diphosphate
- CysS, Cysteinyl-tRNA synthetase (COG0215; EC 6.1.1.16): SYN_RS01375 (WP_011416196.1, 769 aa), SYN_RS01640 (WP_041584597.1, 494 aa)
  tRNA(Cys) + L-cysteine + ATP = L-cysteinyl-tRNA(Cys) + AMP + diphosphate
- GatA, Asp-tRNAAsn/Glu-tRNAGln amidotransferase A subunit or related amidase (COG0154; EC 6.3.5.7): SYN_RS02155 (WP_041584626.1, 399 aa), SYN_RS13940 (WP_011418859.1, 485 aa)
  L-glutamyl-tRNA(Gln) + L-glutamine + ATP + H2O = L-glutaminyl-tRNA(Gln) + L-glutamate + ADP + phosphate + H(+)
- GatB, Asp-tRNAAsn/Glu-tRNAGln amidotransferase B subunit (COG0064): SYN_RS02160 (WP_011416363.1, 478 aa), SYN_RS13935 (WP_011418858.1, 476 aa)
- GatC, Asp-tRNAAsn/Glu-tRNAGln amidotransferase C subunit (COG0721): SYN_RS02150 (WP_011416361.1, 723 aa), SYN_RS13945 (WP_011418860.1, 95 aa)
- GlyS, Glycyl-tRNA synthetase beta subunit (COG0751; EC 6.1.1.14): SYN_RS10550 (WP_011418115.1, 690 aa)
  tRNA(Gly) + glycine + ATP = glycyl-tRNA(Gly) + AMP + diphosphate
- GlyQ, Glycyl-tRNA synthetase alpha subunit (COG0752; EC 6.1.1.14): SYN_RS10545 (WP_011418114.1, 292 aa)
  tRNA(Gly) + glycine + ATP = glycyl-tRNA(Gly) + AMP + diphosphate
- HisS, Histidyl-tRNA synthetase (COG0124; EC 6.1.1.21): SYN_RS07020 (WP_041584843.1, 421 aa)
  tRNA(His) + L-histidine + ATP = L-histidyl-tRNA(His) + AMP + diphosphate + H(+)
- IleS, Isoleucyl-tRNA synthetase (COG0060; EC 6.1.1.5): SYN_RS07120 (WP_011417397.1, 933 aa)
  tRNA(Ile) + L-isoleucine + ATP = L-isoleucyl-tRNA(Ile) + AMP + diphosphate
- LeuS, Leucyl-tRNA synthetase (COG0495; EC 6.1.1.4): SYN_RS00860 (WP_011416093.1, 862 aa)
  tRNA(Leu) + L-leucine + ATP = L-leucyl-tRNA(Leu) + AMP + diphosphate
- LysU, Lysyl-tRNA synthetase (class II) (COG1190; EC 6.1.1.6): SYN_RS10720 (WP_041585011.1, 496 aa)
  tRNA(Lys) + L-lysine + ATP = L-lysyl-tRNA(Lys) + AMP + diphosphate
- MetG, Methionyl-tRNA synthetase (COG0143; EC 6.1.1.10): SYN_RS08575 (WP_041584914.1, 634 aa)
  tRNA(Met) + L-methionine + ATP = L-methionyl-tRNA(Met) + AMP + diphosphate
- PheS, Phenylalanyl-tRNA synthetase alpha subunit (COG0016; EC 6.1.1.20): SYN_RS03135 (WP_011416569.1, 338 aa)
  tRNA(Phe) + L-phenylalanine + ATP = L-phenylalanyl-tRNA(Phe) + AMP + diphosphate + H(+)
- PheT, Phenylalanyl-tRNA synthetase beta subunit (COG0072; EC 6.1.1.20): SYN_RS03140 (WP_011416571.1, 804 aa)
  tRNA(Phe) + L-phenylalanine + ATP = L-phenylalanyl-tRNA(Phe) + AMP + diphosphate + H(+)
- ProS, Prolyl-tRNA synthetase (COG0442; EC 6.1.1.15): SYN_RS07635 (WP_041584864.1, 578 aa)
  tRNA(Pro) + L-proline + ATP = L-prolyl-tRNA(Pro) + AMP + diphosphate
- SerS, Seryl-tRNA synthetase (COG0172; EC 6.1.1.11): SYN_RS08310 (WP_041584901.1, 425 aa)
  (1) tRNA(Ser) + L-serine + ATP = L-seryl-tRNA(Ser) + AMP + diphosphate + H(+). (2) tRNA(Sec) + L-serine + ATP = L-seryl-tRNA(Sec) + AMP + diphosphate + H(+)
- TrpS, Tryptophanyl-tRNA synthetase (COG0180; EC 6.1.1.2): SYN_RS06215 (WP_148202510.1, 329 aa)
  tRNA(Trp) + L-tryptophan + ATP = L-tryptophyl-tRNA(Trp) + AMP + diphosphate + H(+)
- TyrS, Tyrosyl-tRNA synthetase (COG0162; EC 6.1.1.1): SYN_RS03490 (WP_258165153.1, 426 aa)
  tRNA(Tyr) + L-tyrosine + ATP = L-tyrosyl-tRNA(Tyr) + AMP + diphosphate + H(+)
- ThrS, Threonyl-tRNA synthetase (COG0441; EC 6.1.1.3): SYN_RS03115 (WP_041584665.1, 638 aa)
  tRNA(Thr) + L-threonine + ATP = L-threonyl-tRNA(Thr) + AMP + diphosphate + H(+)
- ValS, Valyl-tRNA synthetase (COG0525; EC 6.1.1.9): SYN_RS09280 (WP_011417843.1, 887 aa)
  tRNA(Val) + L-valine + ATP = L-valyl-tRNA(Val) + AMP + diphosphate
Not found in this genome: AsnS (COG0017), GRS1 (COG0423), LysS (COG1384), SepRS (COG2024)

Pathway or system: Aminoacyl-tRNA synthetases.
